Pathway: Propanoate metabolism - Dipodomys ordii (Ord's kangaroo rat)
KEGG pathway dord00640
Organism: Dipodomys ordii (Ord's kangaroo rat) (Eukaryotes > Animals > Mammals > Rodents)
Genes are placed on KEGG's reference pathway by orthology. The organism may not use every step.
Class: Metabolism > Carbohydrate metabolism

Propanoyl-CoA metabolism, propanoyl-CoA => succinyl-CoA (module M00741, complete in this genome)
Step 1: Propanoyl-CoA => (S)-Methylmalonyl-CoA. ATP + Propanoyl-CoA + HCO3- <=> ADP + Orthophosphate + (S)-Methylmalonyl-CoA (R01859, EC 6.4.1.3). Catalysed by propionyl-CoA carboxylase alpha subunit: Pcca (105990567); propionyl-CoA carboxylase beta subunit: Pccb (105999593).
Step 2: (S)-Methylmalonyl-CoA <=> (R)-Methylmalonyl-CoA. (R)-Methylmalonyl-CoA <=> (S)-Methylmalonyl-CoA (R02765, EC 5.1.99.1). Catalysed by methylmalonyl-CoA/ethylmalonyl-CoA epimerase: Mcee (105982550).
Step 3: (R)-Methylmalonyl-CoA <=> Succinyl-CoA (R00833, EC 5.4.99.2). Catalysed by methylmalonyl-CoA mutase: Mmut (105987813).

Malonate semialdehyde pathway, propanoyl-CoA => acetyl-CoA (module M00013, partly present)
Step 1: Propanoyl-CoA <=> Propenoyl-CoA. Electron-transferring flavoprotein + Propanoyl-CoA <=> Reduced electron-transferring flavoprotein + Propenoyl-CoA (R04432, EC 1.3.8.1). Catalysed by butyryl-CoA dehydrogenase: Acads (105984351). Alternatively: Propanoyl-CoA + Oxygen <=> Propenoyl-CoA + Hydrogen peroxide (R12356, EC 1.3.3.6). Catalysed by acyl-CoA oxidase: Acox3 (105991333), Acox1 (106003100).
Step 2: Propenoyl-CoA <=> 3-Hydroxypropionyl-CoA. 3-Hydroxypropionyl-CoA <=> Propenoyl-CoA + H2O (R03045, EC 4.2.1.17). Catalysed by enoyl-CoA hydratase: Echs1 (105993641); enoyl-CoA hydratase / 3-hydroxyacyl-CoA dehydrogenase / 3,2-trans-enoyl-CoA isomerase: 105999704, 105999705; enoyl-CoA hydratase / long-chain 3-hydroxyacyl-CoA dehydrogenase: Hadha (105983591).
Step 3: 3-Hydroxypropionyl-CoA => 3-Hydroxypropanoate. 3-Hydroxypropanoate + CoA <=> 3-Hydroxypropionyl-CoA + H2O (R03158, EC 3.1.2.4). Catalysed by 3-hydroxyisobutyryl-CoA hydrolase: Hibch (105995722).
Step 4: 3-Hydroxypropanoate <=> 3-Oxopropanoate. Reaction R01608. No gene is listed for this step.
Step 5: 3-Oxopropanoate => Acetyl-CoA. 3-Oxopropanoate + CoA + NAD+ <=> Acetyl-CoA + CO2 + NADH + H+ (R00705, EC 1.2.1.18, 1.2.1.27). Catalysed by malonate-semialdehyde dehydrogenase (acetylating) / methylmalonate-semialdehyde dehydrogenase: Aldh6a1 (105984836). Alternatively: 3-Oxopropanoate + CoA + NADP+ <=> Acetyl-CoA + CO2 + NADPH + H+ (R00706, EC 1.2.1.18). Catalysed by malonate-semialdehyde dehydrogenase (acetylating) / methylmalonate-semialdehyde dehydrogenase: Aldh6a1.

Further reactions
  Propanoyl-CoA <=> Propionyladenylate. Propionyladenylate + CoA <=> AMP + Propanoyl-CoA (R00926, EC 6.2.1.1, 6.2.1.17). Catalysed by acetyl-CoA synthetase: Acss2 (105981732), Acss1 (105993698); propionyl-CoA synthetase: Acss3 (105990214).
  Propionyladenylate <=> Propanoate. ATP + Propanoate <=> Diphosphate + Propionyladenylate (R01354, EC 6.2.1.1, 6.2.1.17). Catalysed by acetyl-CoA synthetase: Acss2, Acss1; propionyl-CoA synthetase: Acss3.
  Thiamin diphosphate + 2-Oxobutanoate => 2-(alpha-Hydroxypropyl)thiamine diphosphate. 2-Oxobutanoate + Thiamin diphosphate <=> 2-(alpha-Hydroxypropyl)thiamine diphosphate + CO2 (R10996, EC 1.2.4.4). Catalysed by 2-oxoisovalerate dehydrogenase E1 component subunit alpha: Bckdha (106000908); 2-oxoisovalerate dehydrogenase E1 component subunit beta: Bckdhb (105997749).
  2-(alpha-Hydroxypropyl)thiamine diphosphate + Enzyme N6-(lipoyl)lysine <=> Enzyme N6-(S-propyldihydrolipoyl)lysine + Thiamin diphosphate (R10997, EC 1.2.4.4). Catalysed by 2-oxoisovalerate dehydrogenase E1 component subunit alpha: Bckdha; 2-oxoisovalerate dehydrogenase E1 component subunit beta: Bckdhb.
  Enzyme N6-(S-propyldihydrolipoyl)lysine => Enzyme N6-(dihydrolipoyl)lysine + Propanoyl-CoA. Propanoyl-CoA + Enzyme N6-(dihydrolipoyl)lysine <=> CoA + Enzyme N6-(S-propyldihydrolipoyl)lysine (R10998, EC 2.3.1.168). Catalysed by 2-oxoisovalerate dehydrogenase E2 component (dihydrolipoyl transacylase): Dbt (105997096).
  Enzyme N6-(dihydrolipoyl)lysine => Enzyme N6-(lipoyl)lysine. Enzyme N6-(dihydrolipoyl)lysine + NAD+ <=> Enzyme N6-(lipoyl)lysine + NADH + H+ (R07618, EC 1.8.1.4). Catalysed by dihydrolipoyl dehydrogenase: Dld (105999644).
  beta-Alanine <=> 3-Oxopropanoate. beta-Alanine + 2-Oxoglutarate <=> 3-Oxopropanoate + L-Glutamate (R00908, EC 2.6.1.19). Catalysed by 4-aminobutyrate aminotransferase / (S)-3-amino-2-methylpropionate transaminase: Abat (105982153).
  Acetyl-CoA => Malonyl-CoA. ATP + Acetyl-CoA + HCO3- <=> ADP + Orthophosphate + Malonyl-CoA (R00742, EC 6.4.1.2). Catalysed by acetyl-CoA carboxylase / biotin carboxylase 2: Acacb (105984210); acetyl-CoA carboxylase / biotin carboxylase 1: Acaca (105983462).
  Malonyl-CoA => Acetyl-CoA. Malonyl-CoA <=> Acetyl-CoA + CO2 (R00233, EC 4.1.1.9). Catalysed by malonyl-CoA decarboxylase: Mlycd (105983131).
  (S)-Methylmalonyl-CoA => Propanoyl-CoA. (S)-Methylmalonyl-CoA <=> Propanoyl-CoA + CO2 (R00923, EC 4.1.1.-). Catalysed by ethylmalonyl-CoA/methylmalonyl-CoA decarboxylase: Echdc1 (105993597).
  (S)-Methylmalonate semialdehyde => Propanoyl-CoA. (S)-Methylmalonate semialdehyde + CoA + NAD+ <=> Propanoyl-CoA + CO2 + NADH + H+ (R00935, EC 1.2.1.27). Catalysed by malonate-semialdehyde dehydrogenase (acetylating) / methylmalonate-semialdehyde dehydrogenase: Aldh6a1.
  Succinate <=> Succinyl-CoA. GTP + Succinate + CoA <=> GDP + Orthophosphate + Succinyl-CoA (R00432, EC 6.2.1.4). Catalysed by succinyl-CoA synthetase alpha subunit: Suclg1 (106000223); succinyl-CoA synthetase beta subunit: Suclg2 (105981276), Sucla2 (105981383).
  2-Hydroxybutanoic acid <=> 2-Oxobutanoate. 2-Hydroxybutanoic acid + NAD+ <=> 2-Oxobutanoate + NADH + H+ (R01000, EC 1.1.1.27). Catalysed by L-lactate dehydrogenase: 105988035, 105988070, Ldhb (105992275), 105993236, 105993607.

Modules complete in this genome
  Propanoyl-CoA metabolism, propanoyl-CoA => succinyl-CoA (M00741)
